Pathway: Folate biosynthesis - Bipolaris sorokiniana
KEGG pathway bsc00790
Organism: Bipolaris sorokiniana (Eukaryotes > Fungi > Ascomycetes > Dothideomycetes)
Derived from the reference map by orthology, which does not show that the pathway is active here.
Class: Metabolism > Metabolism of cofactors and vitamins

Tetrahydrofolate biosynthesis, GTP => THF (module M00126, partly present):
(1) GTP => Formamidopyrimidine nucleoside triphosphate. GTP + H2O <=> Formamidopyrimidine nucleoside triphosphate (R00428, EC 3.5.4.16). Catalysed by GTP cyclohydrolase IA: COCSADRAFT_284482.
(2) Formamidopyrimidine nucleoside triphosphate => 2,5-Diaminopyrimidine nucleoside triphosphate. Formamidopyrimidine nucleoside triphosphate + H2O <=> 2,5-Diaminopyrimidine nucleoside triphosphate + Formate (R05046, EC 3.5.4.16). Catalysed by GTP cyclohydrolase IA: COCSADRAFT_284482.
(3) 2,5-Diaminopyrimidine nucleoside triphosphate <=> 2,5-Diamino-6-(5'-triphosphoryl-3',4'-trihydroxy-2'-oxopentyl)-amino-4-oxopyrimidine (R05048, EC 3.5.4.16). Catalysed by GTP cyclohydrolase IA: COCSADRAFT_284482.
(4) 2,5-Diamino-6-(5'-triphosphoryl-3',4'-trihydroxy-2'-oxopentyl)-amino-4-oxopyrimidine => 7,8-Dihydroneopterin 3'-triphosphate. 7,8-Dihydroneopterin 3'-triphosphate + H2O <=> 2,5-Diamino-6-(5'-triphosphoryl-3',4'-trihydroxy-2'-oxopentyl)-amino-4-oxopyrimidine (R04639, EC 3.5.4.16). Catalysed by GTP cyclohydrolase IA: COCSADRAFT_284482.
(5) 7,8-Dihydroneopterin 3'-triphosphate => Dihydroneopterin phosphate. Reaction R04638. No gene is listed for this step.
(6) Dihydroneopterin phosphate => 7,8-Dihydroneopterin. Reaction R04621. No gene is listed for this step.
* Alternative to steps 5-6: 7,8-Dihydroneopterin 3'-triphosphate => 7,8-Dihydroneopterin. 7,8-Dihydroneopterin 3'-triphosphate + 3 H2O <=> 7,8-Dihydroneopterin + 3 Orthophosphate (R04620, EC 3.1.3.1). Catalysed by alkaline phosphatase: COCSADRAFT_116949, COCSADRAFT_188013; alkaline phosphatase D: COCSADRAFT_112188, COCSADRAFT_199855, COCSADRAFT_81557.
(7) 7,8-Dihydroneopterin => 6-(Hydroxymethyl)-7,8-dihydropterin. Reaction R03504. No gene is listed for this step.
(8) 6-(Hydroxymethyl)-7,8-dihydropterin => 6-Hydroxymethyl-7,8-dihydropterin diphosphate. ATP + 6-(Hydroxymethyl)-7,8-dihydropterin <=> AMP + 6-Hydroxymethyl-7,8-dihydropterin diphosphate (R03503, EC 2.7.6.3). Catalysed by 2-amino-4-hydroxy-6-hydroxymethyldihydropteridine diphosphokinase / dihydropteroate synthase: COCSADRAFT_36070.
(9) From the product of step 7: 6-(Hydroxymethyl)-7,8-dihydropterin => Dihydropteroate. 6-(Hydroxymethyl)-7,8-dihydropterin + 4-Aminobenzoate <=> Dihydropteroate + H2O (R03066, EC 2.5.1.15). Catalysed by 2-amino-4-hydroxy-6-hydroxymethyldihydropteridine diphosphokinase / dihydropteroate synthase: COCSADRAFT_36070.
(10) From the product of step 8: 6-Hydroxymethyl-7,8-dihydropterin diphosphate => Dihydropteroate. 6-Hydroxymethyl-7,8-dihydropterin diphosphate + 4-Aminobenzoate <=> Diphosphate + Dihydropteroate (R03067, EC 2.5.1.15). Catalysed by 2-amino-4-hydroxy-6-hydroxymethyldihydropteridine diphosphokinase / dihydropteroate synthase: COCSADRAFT_36070.
(11) Dihydropteroate => Dihydrofolate. ATP + Dihydropteroate + L-Glutamate <=> ADP + Orthophosphate + Dihydrofolate (R02237, EC 6.3.2.12, 6.3.2.17). Catalysed by folylpolyglutamate synthase: COCSADRAFT_170316; dihydrofolate synthase: COCSADRAFT_99608.
(12) Dihydrofolate <=> Tetrahydrofolate. Tetrahydrofolate + NAD+ <=> Dihydrofolate + NADH + H+ (R00936, EC 1.5.1.3). Catalysed by dihydrofolate reductase: COCSADRAFT_37184. Alternatively: Tetrahydrofolate + NADP+ <=> Dihydrofolate + NADPH + H+ (R00939, EC 1.5.1.3). Catalysed by dihydrofolate reductase: COCSADRAFT_37184.

Molybdenum cofactor biosynthesis, GTP => molybdenum cofactor (module M00880, partly present):
(1) GTP => (8S)-3',8-Cyclo-7,8-dihydroguanosine 5'-triphosphate. GTP + S-Adenosyl-L-methionine + Reduced acceptor <=> (8S)-3',8-Cyclo-7,8-dihydroguanosine 5'-triphosphate + 5'-Deoxyadenosine + L-Methionine + Acceptor (R09394, EC 4.1.99.22). Catalysed by GTP 3',8-cyclase: COCSADRAFT_137559.
(2) (8S)-3',8-Cyclo-7,8-dihydroguanosine 5'-triphosphate => Precursor Z. Reaction R11372. No gene is listed for this step.
(3) Precursor Z => Molybdopterin. Precursor Z + 2 Thiocarboxy-[sulfur-carrier protein] <=> Molybdopterin + 2 Sulfur-carrier protein (R09395, EC 2.8.1.12). Catalysed by molybdopterin synthase catalytic subunit: COCSADRAFT_35773.
(4) Molybdopterin => Adenylated molybdopterin. ATP + Molybdopterin <=> Diphosphate + Adenylated molybdopterin (R09726, EC 2.7.7.75). Catalysed by gephyrin: COCSADRAFT_195526.
(5) Adenylated molybdopterin => Molybdoenzyme molybdenum cofactor. Adenylated molybdopterin + Molybdate <=> Molybdoenzyme molybdenum cofactor + AMP + H2O (R09735, EC 2.10.1.1). Catalysed by gephyrin: COCSADRAFT_195526.

Further reactions:
* GTP => 2,5-Diamino-6-(5-phospho-D-ribosylamino)pyrimidin-4(3H)-one. GTP + 4 H2O <=> Formate + 2,5-Diamino-6-(5-phospho-D-ribosylamino)pyrimidin-4(3H)-one + 2 Orthophosphate (R00425, EC 3.5.4.25). Catalysed by GTP cyclohydrolase II: COCSADRAFT_128912.
* Dihydrofolate <=> Folate. Dihydrofolate + NAD+ <=> Folate + NADH + H+ (R02235, EC 1.5.1.3). Catalysed by dihydrofolate reductase: COCSADRAFT_37184.
* Folate => Tetrahydrofolate. Tetrahydrofolate + 2 NAD+ <=> Folate + 2 NADH + 2 H+ (R00937, EC 1.5.1.3). Catalysed by dihydrofolate reductase: COCSADRAFT_37184.
* Tetrahydrofolate <=> THF-L-glutamate. ATP + Tetrahydrofolate + L-Glutamate <=> ADP + Orthophosphate + THF-L-glutamate (R00942, EC 6.3.2.17). Catalysed by folylpolyglutamate synthase: COCSADRAFT_170316.
* Folate => Tetrahydrofolate. Tetrahydrofolate + 2 NADP+ <=> Folate + 2 NADPH + 2 H+ (R00940, EC 1.5.1.3). Catalysed by dihydrofolate reductase: COCSADRAFT_37184.
* Dihydrofolate <=> Folate. Dihydrofolate + NADP+ <=> Folate + NADPH + H+ (R02236, EC 1.5.1.3). Catalysed by dihydrofolate reductase: COCSADRAFT_37184.
* 6-Pyruvoyltetrahydropterin => 6-Lactoyl-5,6,7,8-tetrahydropterin. 6-Lactoyl-5,6,7,8-tetrahydropterin + NADP+ <=> 6-Pyruvoyltetrahydropterin + NADPH + H+ (R04285, EC 1.1.1.184). Catalysed by carbonyl reductase 1: COCSADRAFT_347261, COCSADRAFT_105489.
* 4a-Hydroxytetrahydrobiopterin => Dihydrobiopterin. 4a-Hydroxytetrahydrobiopterin <=> Dihydrobiopterin + H2O (R04734, EC 4.2.1.96). Catalysed by 4a-hydroxytetrahydrobiopterin dehydratase: COCSADRAFT_39738.
* 7,8-Dihydrobiopterin => Tetrahydrobiopterin. Tetrahydrobiopterin + NADP+ <=> 7,8-Dihydrobiopterin + NADPH + H+ (R11765, EC 1.5.1.3). Catalysed by dihydrofolate reductase: COCSADRAFT_37184.
* Sepiapterin => 7,8-Dihydrobiopterin. 7,8-Dihydrobiopterin + NADP+ <=> Sepiapterin + NADPH + H+ (R02975, EC 1.1.1.184). Catalysed by carbonyl reductase 1: COCSADRAFT_347261, COCSADRAFT_105489.
* Molybdoenzyme molybdenum cofactor => Thio-molybdenum cofactor. Molybdoenzyme molybdenum cofactor + L-Cysteine + Reduced acceptor + H+ <=> Thio-molybdenum cofactor + L-Alanine + H2O + Acceptor (R11583, EC 2.8.1.9). Catalysed by molybdenum cofactor sulfurtransferase: COCSADRAFT_162629, COCSADRAFT_123521.
* Chorismate => 4-Amino-4-deoxychorismate. Chorismate + L-Glutamine <=> 4-Amino-4-deoxychorismate + L-Glutamate (R01716, EC 2.6.1.85). Catalysed by para-aminobenzoate synthetase: COCSADRAFT_41186.
* 4-Amino-4-deoxychorismate => 4-Aminobenzoate. 4-Amino-4-deoxychorismate <=> 4-Aminobenzoate + Pyruvate (R05553, EC 4.1.3.38). Catalysed by 4-amino-4-deoxychorismate lyase: COCSADRAFT_32836, COCSADRAFT_107677.
* THF-polyglutamate <=> THF-polyglutamate. ATP + THF-polyglutamate(n) + L-Glutamate <=> ADP + Orthophosphate + THF-polyglutamate(n+1) (R04241, EC 6.3.2.17). Catalysed by folylpolyglutamate synthase: COCSADRAFT_170316.
